MapMan bin: Photosynthesis > photophosphorylation > cytochrome b6/f complex > assembly > assembly factor (DAC)
Species: Eucalyptus grandis
Database: MapMan bin assignment (PLAZA 5.0)
Identifier: 1.1.2.9.6
Parent bin: Photosynthesis > photophosphorylation > cytochrome b6/f complex > assembly

Genes assigned to this bin (1):
- LOC104425841 (uncharacterized LOC104425841)
